Organism: Epidermidibacterium keratini. Proteins placed by automatic annotation (unreviewed entries).

Sub-pathway: CoA from (R)-pantothenate
Step 1 of 5: pantothenate kinase (EC 2.7.1.33). Genes: coaA (EK0264_19020, A0A7L4YSE8)
  (R)-pantothenate + ATP = (R)-4'-phosphopantothenate + ADP + H(+) [RHEA:16373]
Step 3 of 5: phosphopantothenoylcysteine decarboxylase (EC 4.1.1.36); phosphopantothenate--cysteine ligase (CTP) (EC 6.3.2.5). Genes: coaBC (EK0264_00990, A0A7L4YJH8)
  N-[(R)-4-phosphopantothenoyl]-L-cysteine + H(+) = (R)-4'-phosphopantetheine + CO2 [RHEA:16793]
  (R)-4'-phosphopantothenate + L-cysteine + CTP = N-[(R)-4-phosphopantothenoyl]-L-cysteine + CMP + diphosphate + H(+) [RHEA:19397]
Step 4 of 5: pantetheine-phosphate adenylyltransferase (EC 2.7.7.3). Genes: coaD (EK0264_16995, A0A7L4YXE2)
  (R)-4'-phosphopantetheine + ATP + H(+) = 3'-dephospho-CoA + diphosphate [RHEA:19801]
Step 5 of 5: dephospho-CoA kinase (EC 2.7.1.24). Genes: coaE (EK0264_01420, A0A7L4YVH1)
  3'-dephospho-CoA + ATP = ADP + CoA + H(+) [RHEA:18245]

Pathway: coenzyme A biosynthesis (cofactor biosynthesis) in Epidermidibacterium keratini.
